D-alanine biosynthesis in Mycolicibacterium hippocampi

Class: Amino-acid biosynthesis. Proteins placed by automatic annotation (unreviewed entries).

Sub-pathway: D-alanine from L-alanine
Step 1 of 1: alanine racemase (EC 5.1.1.1). Genes: alr (MHIP_21990, A0A7I9ZLU5), HLY00_5479 (A0A850PR18)
  L-alanine = D-alanine [RHEA:20249]
